RNA processing > pre-RNA splicing > spliceosome-associated non-snRNP factor activities > splicing factor (RSZ21/22)
Zea mays, MapMan bin assignment (MapMan store resource 537)

Identifier: 16.1.4.5
Parent bin: RNA processing > pre-RNA splicing > spliceosome-associated non-snRNP factor activities

Genes assigned to this bin (8):
- LOC100194283 (uncharacterized LOC100194283)
- LOC100272442 (uncharacterized LOC100272442)
- LOC100273521 (splicing factor, arginine/serine-rich 7)
- LOC100280612 (uncharacterized LOC100280612)
- LOC100282961 (uncharacterized LOC100282961)
- Zm00001d004066
- Zm00001d028789
- Zm00001d045330
